# Purine metabolism - Paracoccus aminophilus
KEGG pathway pami00230
Organism: Paracoccus aminophilus (Prokaryotes > Bacteria > Alphaproteobacteria > Paracoccus)
Projected from a reference pathway through KEGG orthologs, so not all of it need apply to this organism.
Class: Metabolism > Nucleotide metabolism

## De novo purine biosynthesis, PRPP + glutamine => IMP (module M00048, complete in this genome)
Step 1: 5-Phospho-alpha-D-ribose 1-diphosphate + L-Glutamine => 5-Phosphoribosylamine. 5-Phosphoribosylamine + Diphosphate + L-Glutamate <=> L-Glutamine + 5-Phospho-alpha-D-ribose 1-diphosphate + H2O (R01072, EC 2.4.2.14). Catalysed by amidophosphoribosyltransferase: JCM7686_2062.
Step 2: 5-Phosphoribosylamine => 5'-Phosphoribosylglycinamide. ATP + 5-Phosphoribosylamine + Glycine <=> ADP + Orthophosphate + 5'-Phosphoribosylglycinamide (R04144, EC 6.3.4.13). Catalysed by phosphoribosylamine---glycine ligase: JCM7686_1602.
Step 3: 5'-Phosphoribosylglycinamide => 5'-Phosphoribosyl-N-formylglycinamide. 10-Formyltetrahydrofolate + 5'-Phosphoribosylglycinamide <=> Tetrahydrofolate + 5'-Phosphoribosyl-N-formylglycinamide (R04325, EC 2.1.2.2). Catalysed by phosphoribosylglycinamide formyltransferase 1: JCM7686_2074.
Step 4: 5'-Phosphoribosyl-N-formylglycinamide => 2-(Formamido)-N1-(5'-phosphoribosyl)acetamidine. ATP + 5'-Phosphoribosyl-N-formylglycinamide + L-Glutamine + H2O <=> ADP + Orthophosphate + 2-(Formamido)-N1-(5'-phosphoribosyl)acetamidine + L-Glutamate (R04463, EC 6.3.5.3). Catalysed by phosphoribosylformylglycinamidine synthase subunit PurS: JCM7686_0637; phosphoribosylformylglycinamidine synthase subunit PurQ / glutaminase: JCM7686_2825; phosphoribosylformylglycinamidine synthase subunit PurL: JCM7686_2111.
Step 5: 2-(Formamido)-N1-(5'-phosphoribosyl)acetamidine => Aminoimidazole ribotide. ATP + 2-(Formamido)-N1-(5'-phosphoribosyl)acetamidine <=> ADP + Orthophosphate + Aminoimidazole ribotide (R04208, EC 6.3.3.1). Catalysed by phosphoribosylformylglycinamidine cyclo-ligase: JCM7686_2075.
Step 6: Aminoimidazole ribotide => 5-Carboxyamino-1-(5-phospho-D-ribosyl)imidazole. ATP + Aminoimidazole ribotide + HCO3- <=> ADP + Orthophosphate + 5-Carboxyamino-1-(5-phospho-D-ribosyl)imidazole (R07404, EC 6.3.4.18). Catalysed by 5-(carboxyamino)imidazole ribonucleotide synthase: JCM7686_2462.
Step 7: 5-Carboxyamino-1-(5-phospho-D-ribosyl)imidazole <=> 1-(5-Phospho-D-ribosyl)-5-amino-4-imidazolecarboxylate (R07405, EC 5.4.99.18). Catalysed by 5-(carboxyamino)imidazole ribonucleotide mutase: JCM7686_2463.
Step 8: 1-(5-Phospho-D-ribosyl)-5-amino-4-imidazolecarboxylate <=> 1-(5'-Phosphoribosyl)-5-amino-4-(N-succinocarboxamide)-imidazole. ATP + 1-(5-Phospho-D-ribosyl)-5-amino-4-imidazolecarboxylate + L-Aspartate <=> ADP + Orthophosphate + 1-(5'-Phosphoribosyl)-5-amino-4-(N-succinocarboxamide)-imidazole (R04591, EC 6.3.2.6). Catalysed by phosphoribosylaminoimidazole-succinocarboxamide synthase: JCM7686_0636.
Step 9: 1-(5'-Phosphoribosyl)-5-amino-4-(N-succinocarboxamide)-imidazole <=> 1-(5'-Phosphoribosyl)-5-amino-4-imidazolecarboxamide. 1-(5'-Phosphoribosyl)-5-amino-4-(N-succinocarboxamide)-imidazole <=> Fumarate + 1-(5'-Phosphoribosyl)-5-amino-4-imidazolecarboxamide (R04559, EC 4.3.2.2). Catalysed by adenylosuccinate lyase: JCM7686_0713.
Step 10: 1-(5'-Phosphoribosyl)-5-amino-4-imidazolecarboxamide => 1-(5'-Phosphoribosyl)-5-formamido-4-imidazolecarboxamide. 10-Formyltetrahydrofolate + 1-(5'-Phosphoribosyl)-5-amino-4-imidazolecarboxamide <=> Tetrahydrofolate + 1-(5'-Phosphoribosyl)-5-formamido-4-imidazolecarboxamide (R04560, EC 2.1.2.3). Catalysed by phosphoribosylaminoimidazolecarboxamide formyltransferase / IMP cyclohydrolase: JCM7686_3275.
Step 11: 1-(5'-Phosphoribosyl)-5-formamido-4-imidazolecarboxamide <=> IMP. IMP + H2O <=> 1-(5'-Phosphoribosyl)-5-formamido-4-imidazolecarboxamide (R01127, EC 3.5.4.10). Catalysed by phosphoribosylaminoimidazolecarboxamide formyltransferase / IMP cyclohydrolase: JCM7686_3275.

## Adenine ribonucleotide degradation, AMP => Urate (module M00958, complete in this genome)
Step 1: AMP => IMP. Reaction R00181. No gene is listed for this step.
Step 2: IMP => Inosine. IMP + H2O <=> Inosine + Orthophosphate (R01126, EC 3.1.3.5). Catalysed by 5'/3'-nucleotidase: JCM7686_3291; 5'-nucleotidase / UDP-sugar diphosphatase: JCM7686_0613.
Step 3: From the substrate of step 1: AMP => Adenosine. AMP + H2O <=> Adenosine + Orthophosphate (R00183, EC 3.1.3.5). Catalysed by 5'/3'-nucleotidase: JCM7686_3291; 5'-nucleotidase / UDP-sugar diphosphatase: JCM7686_0613.
Step 4: Adenosine => Inosine. Adenosine + H2O <=> Inosine + Ammonia (R01560, EC 3.5.4.4). Catalysed by adenosine deaminase: JCM7686_2481; purine-nucleoside/S-methyl-5'-thioadenosine phosphorylase / adenosine deaminase: JCM7686_2471.
Step 5: Inosine <=> Hypoxanthine. Inosine + Orthophosphate <=> Hypoxanthine + alpha-D-Ribose 1-phosphate (R01863, EC 2.4.2.1). Catalysed by purine-nucleoside phosphorylase: JCM7686_2668; purine-nucleoside/S-methyl-5'-thioadenosine phosphorylase / adenosine deaminase: JCM7686_2471.
Step 6: Hypoxanthine => Xanthine. Hypoxanthine + NAD+ + H2O <=> Xanthine + NADH + H+ (R01768, EC 1.17.1.4). Catalysed by xanthine dehydrogenase small subunit: JCM7686_1655; xanthine dehydrogenase large subunit: JCM7686_1656.
Step 7: Xanthine => Urate. Xanthine + NAD+ + H2O <=> Urate + NADH + H+ (R02103, EC 1.17.1.4). Catalysed by xanthine dehydrogenase small subunit: JCM7686_1655; xanthine dehydrogenase large subunit: JCM7686_1656.

## Guanine ribonucleotide biosynthesis, IMP => GDP,GTP (module M00050, complete in this genome)
Step 1: IMP => Xanthosine 5'-phosphate. IMP + NAD+ + H2O <=> Xanthosine 5'-phosphate + NADH + H+ (R01130, EC 1.1.1.205). Catalysed by IMP dehydrogenase: JCM7686_2542.
Step 2: Xanthosine 5'-phosphate => GMP. ATP + Xanthosine 5'-phosphate + Ammonia <=> AMP + Diphosphate + GMP (R01230, EC 6.3.5.2). Catalysed by GMP synthase (glutamine-hydrolysing): JCM7686_1895. Alternatively: ATP + Xanthosine 5'-phosphate + L-Glutamine + H2O <=> AMP + Diphosphate + GMP + L-Glutamate (R01231, EC 6.3.5.2). Catalysed by GMP synthase (glutamine-hydrolysing): JCM7686_1895.
Step 3: GMP <=> GDP. ATP + GMP <=> ADP + GDP (R00332, EC 2.7.4.8). Catalysed by guanylate kinase: JCM7686_2065.
Step 4: GDP <=> GTP. ATP + GDP <=> ADP + GTP (R00330, EC 2.7.4.6). Catalysed by nucleoside-diphosphate kinase: JCM7686_2136.

## Adenine ribonucleotide biosynthesis, IMP => ADP,ATP (module M00049, complete in this genome)
Step 1: IMP => N6-(1,2-Dicarboxyethyl)-AMP. GTP + IMP + L-Aspartate <=> GDP + Orthophosphate + N6-(1,2-Dicarboxyethyl)-AMP (R01135, EC 6.3.4.4). Catalysed by adenylosuccinate synthase: JCM7686_2532.
Step 2: N6-(1,2-Dicarboxyethyl)-AMP => AMP. N6-(1,2-Dicarboxyethyl)-AMP <=> Fumarate + AMP (R01083, EC 4.3.2.2). Catalysed by adenylosuccinate lyase: JCM7686_0713.
Step 3: AMP <=> ADP. ATP + AMP <=> 2 ADP (R00127, EC 2.7.4.3). Catalysed by adenylate kinase: JCM7686_3187.
Step 4: ADP <=> ATP. ATP + NDP <=> ADP + Nucleoside triphosphate (R00331, EC 2.7.4.6). Catalysed by nucleoside-diphosphate kinase: JCM7686_2136.

## Deoxyribonucleotide biosynthesis, ADP/GDP/CDP/UDP => dATP/dGTP/dCTP/dUTP (module M00053, complete in this genome)
Step 1: ADP => dADP. dADP + Thioredoxin disulfide + H2O <=> Thioredoxin + ADP (R02017, EC 1.17.4.1). Catalysed by ribonucleoside-diphosphate reductase alpha chain: JCM7686_2417, JCM7686_1368, JCM7686_0201; ribonucleoside-diphosphate reductase beta chain: JCM7686_0202.
Step 2: dADP <=> dATP. ATP + dADP <=> ADP + dATP (R01137, EC 2.7.4.6). Catalysed by nucleoside-diphosphate kinase: JCM7686_2136.
Step 3: New starting compound: GDP => dGDP. dGDP + Thioredoxin disulfide + H2O <=> GDP + Thioredoxin (R02019, EC 1.17.4.1). Catalysed by ribonucleoside-diphosphate reductase alpha chain: JCM7686_2417, JCM7686_1368, JCM7686_0201; ribonucleoside-diphosphate reductase beta chain: JCM7686_0202.
Step 4: dGDP <=> dGTP. ATP + dGDP <=> ADP + dGTP (R01857, EC 2.7.4.6). Catalysed by nucleoside-diphosphate kinase: JCM7686_2136.
Step 5: New starting compound: CDP => dCDP. dCDP + Thioredoxin disulfide + H2O <=> Thioredoxin + CDP (R02024, EC 1.17.4.1). Catalysed by ribonucleoside-diphosphate reductase alpha chain: JCM7686_2417, JCM7686_1368, JCM7686_0201; ribonucleoside-diphosphate reductase beta chain: JCM7686_0202.
Step 6: dCDP => dCTP. ATP + dCDP <=> ADP + dCTP (R02326, EC 2.7.4.6). Catalysed by nucleoside-diphosphate kinase: JCM7686_2136.
Step 7: New starting compound: UDP => dUDP. dUDP + Thioredoxin disulfide + H2O <=> Thioredoxin + UDP (R02018, EC 1.17.4.1). Catalysed by ribonucleoside-diphosphate reductase alpha chain: JCM7686_2417, JCM7686_1368, JCM7686_0201; ribonucleoside-diphosphate reductase beta chain: JCM7686_0202.
Step 8: dUDP => dUTP. ATP + dUDP <=> ADP + dUTP (R02331, EC 2.7.4.6). Catalysed by nucleoside-diphosphate kinase: JCM7686_2136.

## Guanine ribonucleotide degradation, GMP => Urate (module M00959, complete in this genome)
Step 1: GMP => Guanosine. GMP + H2O <=> Guanosine + Orthophosphate (R01227, EC 3.1.3.5). Catalysed by 5'/3'-nucleotidase: JCM7686_3291; 5'-nucleotidase / UDP-sugar diphosphatase: JCM7686_0613.
Step 2: Guanosine <=> Guanine. Guanosine + Orthophosphate <=> Guanine + alpha-D-Ribose 1-phosphate (R02147, EC 2.4.2.1). Catalysed by purine-nucleoside phosphorylase: JCM7686_2668; purine-nucleoside/S-methyl-5'-thioadenosine phosphorylase / adenosine deaminase: JCM7686_2471.
Step 3: Guanine => Xanthine. Guanine + H2O <=> Xanthine + Ammonia (R01676, EC 3.5.4.3). Catalysed by guanine deaminase: JCM7686_1658.
Step 4: Xanthine => Urate. Reaction R02103 (JCM7686_1655, JCM7686_1656), as in step 7 of module M00958.

## Further reactions
- 5-Hydroxyisourate => 5-Hydroxy-2-oxo-4-ureido-2,5-dihydro-1H-imidazole-5-carboxylate. 5-Hydroxyisourate + H2O <=> 5-Hydroxy-2-oxo-4-ureido-2,5-dihydro-1H-imidazole-5-carboxylate (R06601, EC 3.5.2.17). Catalysed by 5-hydroxyisourate hydrolase: JCM7686_1653.
- (S)-Allantoin <=> Allantoate. (S)-Allantoin + H2O <=> Allantoate (R02425, EC 3.5.2.5). Catalysed by allantoinase: JCM7686_pAMI4p189; allantoinase: JCM7686_1299.
- D-Ribose 5-phosphate => 5-Phospho-alpha-D-ribose 1-diphosphate. ATP + D-Ribose 5-phosphate <=> AMP + 5-Phospho-alpha-D-ribose 1-diphosphate (R01049, EC 2.7.6.1). Catalysed by ribose-phosphate pyrophosphokinase: JCM7686_2144.
- 1-(5'-Phosphoribosyl)-5-amino-4-imidazolecarboxamide <=> 5-Amino-4-imidazolecarboxyamide. 1-(5'-Phosphoribosyl)-5-amino-4-imidazolecarboxamide + Diphosphate <=> 5-Amino-4-imidazolecarboxyamide + 5-Phospho-alpha-D-ribose 1-diphosphate (R04378, EC 2.4.2.7). Catalysed by adenine phosphoribosyltransferase: JCM7686_2373.
- AMP => Adenine. AMP + H2O <=> Adenine + D-Ribose 5-phosphate (R00182, EC 3.2.2.4). Catalysed by AMP nucleosidase: JCM7686_0236.
- Adenine => Hypoxanthine. Adenine + H2O <=> Hypoxanthine + Ammonia (R01244, EC 3.5.4.2). Catalysed by adenine deaminase: JCM7686_2862.
- Adenine <=> Deoxyadenosine. Deoxyadenosine + Orthophosphate <=> Adenine + 2-Deoxy-D-ribose 1-phosphate (R02557, EC 2.4.2.1). Catalysed by purine-nucleoside phosphorylase: JCM7686_2668.
- dAMP <=> dADP. ATP + dAMP <=> ADP + dADP (R01547, EC 2.7.4.3). Catalysed by adenylate kinase: JCM7686_3187.
- dAMP <=> Deoxyadenosine. dAMP + H2O <=> Deoxyadenosine + Orthophosphate (R02088, EC 3.1.3.5, 3.1.3.89). Catalysed by 5'/3'-nucleotidase: JCM7686_3291; 5'-nucleotidase: JCM7686_3427; 5'-nucleotidase / UDP-sugar diphosphatase: JCM7686_0613.
- Deoxyadenosine => Deoxyinosine. Deoxyadenosine + H2O <=> Deoxyinosine + Ammonia (R02556, EC 3.5.4.4). Catalysed by adenosine deaminase: JCM7686_2481.
- Deoxyinosine <=> Hypoxanthine. Deoxyinosine + Orthophosphate <=> Hypoxanthine + 2-Deoxy-D-ribose 1-phosphate (R02748, EC 2.4.2.1). Catalysed by purine-nucleoside phosphorylase: JCM7686_2668.
- AMP <=> Adenine. AMP + Diphosphate <=> Adenine + 5-Phospho-alpha-D-ribose 1-diphosphate (R00190, EC 2.4.2.7). Catalysed by adenine phosphoribosyltransferase: JCM7686_2373.
- Adenosine <=> Adenine. Adenosine + Orthophosphate <=> Adenine + alpha-D-Ribose 1-phosphate (R01561, EC 2.4.2.1). Catalysed by purine-nucleoside phosphorylase: JCM7686_2668; purine-nucleoside/S-methyl-5'-thioadenosine phosphorylase / adenosine deaminase: JCM7686_2471.
- Xanthine => Xanthosine 5'-phosphate. Xanthosine 5'-phosphate + Diphosphate <=> Xanthine + 5-Phospho-alpha-D-ribose 1-diphosphate (R02142, EC 2.4.2.22). Catalysed by xanthine phosphoribosyltransferase: JCM7686_0765.
- Xanthosine 5'-phosphate => Xanthosine. Xanthosine 5'-phosphate + H2O <=> Xanthosine + Orthophosphate (R02719, EC 3.1.3.5). Catalysed by 5'/3'-nucleotidase: JCM7686_3291; 5'-nucleotidase / UDP-sugar diphosphatase: JCM7686_0613.
- Xanthosine <=> Xanthine. Xanthosine + Orthophosphate <=> Xanthine + alpha-D-Ribose 1-phosphate (R02297, EC 2.4.2.1). Catalysed by purine-nucleoside phosphorylase: JCM7686_2668.
- (S)-Ureidoglycine => (S)-Ureidoglycolate. (S)-Ureidoglycine + H2O <=> (S)-Ureidoglycolate + Ammonia (R05554, EC 3.5.3.26). Catalysed by (S)-ureidoglycine aminohydrolase: JCM7686_1298.
- (S)-Ureidoglycolate <=> Urea + Glyoxylate. (S)-Ureidoglycolate <=> Glyoxylate + Urea (R00776, EC 4.3.2.3). Catalysed by ureidoglycolate lyase: JCM7686_3081; ureidoglycolate lyase: JCM7686_3311.
- ATP => AMP. ATP + H2O <=> AMP + Diphosphate (R00087, EC 3.6.1.9). Catalysed by nucleoside triphosphate diphosphatase: JCM7686_0951.
- ATP => 3',5'-Cyclic AMP. ATP <=> 3',5'-Cyclic AMP + Diphosphate (R00089, EC 4.6.1.1). Catalysed by adenylate cyclase: JCM7686_pAMI5p099.
- 3',5'-Cyclic AMP => AMP. 3',5'-Cyclic AMP + H2O <=> AMP (R00191, EC 3.1.4.53). Catalysed by 3',5'-cyclic-AMP phosphodiesterase: JCM7686_pAMI4p266.
- Guanine => GMP. GMP + Diphosphate <=> Guanine + 5-Phospho-alpha-D-ribose 1-diphosphate (R01229, EC 2.4.2.22). Catalysed by xanthine phosphoribosyltransferase: JCM7686_0765.
- dGTP => dGMP. dGTP + H2O <=> dGMP + Diphosphate (R01855, EC 3.6.1.-). Catalysed by XTP/dITP diphosphohydrolase: JCM7686_0080.
- dGMP <=> Deoxyguanosine. dGMP + H2O <=> Deoxyguanosine + Orthophosphate (R01968, EC 3.1.3.5, 3.1.3.89). Catalysed by 5'/3'-nucleotidase: JCM7686_3291; 5'-nucleotidase: JCM7686_3427; 5'-nucleotidase / UDP-sugar diphosphatase: JCM7686_0613.
- dGMP <=> dGDP. ATP + dGMP <=> ADP + dGDP (R02090, EC 2.7.4.8). Catalysed by guanylate kinase: JCM7686_2065.
- N6-Succino-2-amino-2'-deoxyadenylate => dZMP. N6-Succino-2-amino-2'-deoxyadenylate <=> dZMP + Fumarate (R12851, EC 4.3.2.2). Catalysed by adenylosuccinate lyase: JCM7686_0713.
- dZMP => dZDP. dZMP + ATP <=> dZDP + ADP (R12852, EC 2.7.4.8). Catalysed by guanylate kinase: JCM7686_2065.
- dZDP => dZTP. dZDP + ATP <=> dZTP + ADP (R12853, EC 2.7.4.6). Catalysed by nucleoside-diphosphate kinase: JCM7686_2136.
- Deoxyguanosine <=> Guanine. Deoxyguanosine + Orthophosphate <=> Guanine + 2-Deoxy-D-ribose 1-phosphate (R01969, EC 2.4.2.1). Catalysed by purine-nucleoside phosphorylase: JCM7686_2668.
- dGTP => Deoxyguanosine. dGTP + H2O <=> Deoxyguanosine + Triphosphate (R01856, EC 3.1.5.1). Catalysed by dGTPase: JCM7686_2894, JCM7686_pAMI5p116.
- GTP => GMP. GTP + H2O <=> GMP + Diphosphate (R00426, EC 3.6.1.9). Catalysed by nucleoside triphosphate diphosphatase: JCM7686_0951.
- GTP => Guanosine 3'-diphosphate 5'-triphosphate. ATP + GTP <=> AMP + Guanosine 3'-diphosphate 5'-triphosphate (R00429, EC 2.7.6.5). Catalysed by GTP diphosphokinase / guanosine-3',5'-bis(diphosphate) 3'-diphosphatase: JCM7686_1948.
- Guanosine 3'-diphosphate 5'-triphosphate <=> Guanosine 3',5'-bis(diphosphate). Guanosine 3'-diphosphate 5'-triphosphate + H2O <=> Guanosine 3',5'-bis(diphosphate) + Orthophosphate (R03409, EC 3.6.1.11, 3.6.1.40). Catalysed by exopolyphosphatase / guanosine-5'-triphosphate,3'-diphosphate pyrophosphatase: JCM7686_1885, JCM7686_2091.
- Guanosine 3',5'-bis(diphosphate) <=> GDP. Guanosine 3',5'-bis(diphosphate) + H2O <=> GDP + Diphosphate (R00336, EC 3.1.7.2). Catalysed by GTP diphosphokinase / guanosine-3',5'-bis(diphosphate) 3'-diphosphatase: JCM7686_1948.
- GTP => 3',5'-Cyclic GMP. GTP <=> 3',5'-Cyclic GMP + Diphosphate (R00434, EC 4.6.1.1). Catalysed by adenylate cyclase: JCM7686_pAMI5p099.
- IDP <=> ITP. ATP + IDP <=> ADP + ITP (R00722, EC 2.7.4.6). Catalysed by nucleoside-diphosphate kinase: JCM7686_2136.
- ITP => IMP. ITP + H2O <=> IMP + Diphosphate (R00720, EC 3.6.1.66). Catalysed by XTP/dITP diphosphohydrolase: JCM7686_0080; nucleoside triphosphate diphosphatase: JCM7686_0951.
- alpha-D-Ribose 1-phosphate <=> D-Ribose 5-phosphate (R01057, EC 5.4.2.2, 5.4.2.7). Catalysed by phosphoglucomutase: JCM7686_0139; phosphopentomutase: JCM7686_2482.
- XTP => Xanthosine 5'-phosphate. XTP + H2O <=> Xanthosine 5'-phosphate + Diphosphate (R02720, EC 3.6.1.66). Catalysed by XTP/dITP diphosphohydrolase: JCM7686_0080.
- dIDP <=> dITP. ATP + dIDP <=> ADP + dITP (R03530, EC 2.7.4.6). Catalysed by nucleoside-diphosphate kinase: JCM7686_2136.
- dITP => 2'-Deoxyinosine 5'-phosphate. dITP + H2O <=> 2'-Deoxyinosine 5'-phosphate + Diphosphate (R03531, EC 3.6.1.66). Catalysed by XTP/dITP diphosphohydrolase: JCM7686_0080.
- 2',3'-Cyclic AMP => 3'-AMP. 2',3'-Cyclic AMP + H2O <=> 3'-AMP (R03537, EC 3.1.4.16). Catalysed by 2',3'-cyclic-nucleotide 2'-phosphodiesterase / 3'-nucleotidase: JCM7686_2178; 2',3'-cyclic-nucleotide 2'-phosphodiesterase: JCM7686_0668.
- 3'-AMP => Adenosine. 3'-AMP + H2O <=> Adenosine + Orthophosphate (R01562, EC 3.1.3.6). Catalysed by 2',3'-cyclic-nucleotide 2'-phosphodiesterase / 3'-nucleotidase: JCM7686_2178; 5'/3'-nucleotidase: JCM7686_3291.
- 2',3'-Cyclic GMP => Guanosine 3'-phosphate. 2',3'-Cyclic GMP + H2O <=> Guanosine 3'-phosphate (R05135, EC 3.1.4.16). Catalysed by 2',3'-cyclic-nucleotide 2'-phosphodiesterase / 3'-nucleotidase: JCM7686_2178; 2',3'-cyclic-nucleotide 2'-phosphodiesterase: JCM7686_0668.
- Guanosine 3'-phosphate => Guanosine. Guanosine 3'-phosphate + H2O <=> Guanosine + Orthophosphate (R02148, EC 3.1.3.6). Catalysed by 2',3'-cyclic-nucleotide 2'-phosphodiesterase / 3'-nucleotidase: JCM7686_2178; 5'/3'-nucleotidase: JCM7686_3291.
- Sulfate => Adenylyl sulfate. ATP + Sulfate <=> Diphosphate + Adenylyl sulfate (R00529, EC 2.7.7.4). Catalysed by bifunctional enzyme CysN/CysC: JCM7686_pAMI6p040; sulfate adenylyltransferase subunit 2: JCM7686_pAMI6p039.
- Adenylyl sulfate => 3'-Phosphoadenylyl sulfate. ATP + Adenylyl sulfate <=> ADP + 3'-Phosphoadenylyl sulfate (R00509, EC 2.7.1.25). Catalysed by bifunctional enzyme CysN/CysC: JCM7686_pAMI6p040.

## Modules complete in this genome
- De novo purine biosynthesis, PRPP + glutamine => IMP (M00048)
- Adenine ribonucleotide biosynthesis, IMP => ADP,ATP (M00049)
- Guanine ribonucleotide biosynthesis, IMP => GDP,GTP (M00050)
- Deoxyribonucleotide biosynthesis, ADP/GDP/CDP/UDP => dATP/dGTP/dCTP/dUTP (M00053)
- PRPP biosynthesis, ribose-5P => PRPP (M00005)
- Guanine ribonucleotide degradation, GMP => Urate (M00959)
- Adenine ribonucleotide degradation, AMP => Urate (M00958)
